Organism: Brassica rapa
Source: MapMan bin assignment (PLAZA 5.0)

Subgroup 1 (16):
BraA01t01761Z BraA02t06046Z BraA03t11092Z BraA03t14765Z BraA04t18032Z BraA05t20223Z BraA05t20224Z BraA05t21498Z BraA06t24550Z BraA06t26811Z BraA07t30839Z BraA08t34023Z BraA08t34984Z BraA09t36095Z BraA10t43338Z BraA10t43403Z

Activating E1 heterodimer (3):
BraA01t01559Z, BraA04t17257Z, BraA09t41210Z

E2 enzyme (4):
BraA04t15786Z BraA04t16012Z BraA07t30022Z BraA09t40520Z

E3 ligase activities (4):
BraA05t22251Z, BraA02t05729Z, BraA10t43843Z, BraA06t25231Z

Chain-forming-ligase E4 enzyme (5):
BraA04t17109Z, BraA06t23787Z, BraA07t29773Z, BraA08t35403Z, BraA09t41913Z

MapMan bin: Protein homeostasis > ubiquitin-proteasome system > ubiquitin-fold protein conjugation > SUMO conjugation (sumoylation)
Identifier: 19.2.2.2
Parent bin: Protein homeostasis > ubiquitin-proteasome system > ubiquitin-fold protein conjugation
Child terms with annotated genes: Protein homeostasis > ubiquitin-proteasome system > ubiquitin-fold protein conjugation > SUMO conjugation (sumoylation) > ubiquitin-fold protein (SUMO) (16); Protein homeostasis > ubiquitin-proteasome system > ubiquitin-fold protein conjugation > SUMO conjugation (sumoylation) > SUMO activating E1 heterodimer (3); Protein homeostasis > ubiquitin-proteasome system > ubiquitin-fold protein conjugation > SUMO conjugation (sumoylation) > SUMO conjugation E2 enzyme (SCE1) (4); Protein homeostasis > ubiquitin-proteasome system > ubiquitin-fold protein conjugation > SUMO conjugation (sumoylation) > SUMO E3 ligase activities (4); Protein homeostasis > ubiquitin-proteasome system > ubiquitin-fold protein conjugation > SUMO conjugation (sumoylation) > SUMO chain-forming-ligase E4 enzyme (PIAL) (5)
